Organism: Fragaria vesca
Source: MapMan bin assignment (PLAZA 5.0)

Genes assigned to this bin (1):
- FvH4_4g21991

MapMan bin: RNA processing > pre-mRNA splicing > U2-type-intron-specific major spliceosome > U2 small nuclear ribonucleoprotein particle (snRNP) > protein factor (U2A)
Identifier: 16.2.1.2.1
Parent bin: RNA processing > pre-mRNA splicing > U2-type-intron-specific major spliceosome > U2 small nuclear ribonucleoprotein particle (snRNP)
